Dorso-ventral axis formation - Bos indicus (zebu cattle)
KEGG pathway biu04320
Organism: Bos indicus (zebu cattle) (Eukaryotes > Animals > Mammals > Artiodactyla)
Projected from a reference pathway through KEGG orthologs, so not all of it need apply to this organism.
Class: Organismal Systems > Development and regeneration

[Interactions and regulation (reference wiring, genes placed by orthology)]
  EGFR activates GRB2.
  SOS2/SOS1 binds GRB2.
  KRAS binds GRB2.
  KRAS activates BRAF.
  BRAF phosphorylates MAP2K1.
  MAP2K1 phosphorylates MAPK1/MAPK3.
  MAPK1/MAPK3 phosphorylates ETS1.
  MAPK1/MAPK3 inhibits ETV6.

[Genes]
  SPIRE2 (109571641): spire [K02098]
  SPIRE1 (109577821): spire [K02098]
  PIWIL2 (109562541): aubergine [K02156]
  PIWIL4 (109568778): aubergine [K02156]
  PIWIL1 (109571009): aubergine [K02156]
  PIWIL3 (109571010): aubergine [K02156]
  FMN2 (109553926): formin-2 [K02184]
  NOTCH1 (109565681): LOW QUALITY PROTEIN: neurogenic locus notch homolog protein 1 [K02599]
  CPEB3 (109553005): cytoplasmic polyadenylation element-binding protein 3 isoform X1 [K02602]
  CPEB2 (109560086): cytoplasmic polyadenylation element-binding protein 2 [K02602]
  CPEB4 (109574829): cytoplasmic polyadenylation element-binding protein 4 isoform X1 [K02602]
  CPEB1 (109575677): cytoplasmic polyadenylation element-binding protein 1 isoform X1 [K02602]
  ETS1 (109554352): protein C-ets-1 isoform X1 [K02678]
  SOS2 (109564346): son of sevenless homolog 2 [K03099]
  SOS1 (109566002): son of sevenless homolog 1 isoform X1 [K03099]
  ETV6 (109558568): transcription factor ETV6 [K03211]
  EGFR (109576048): epidermal growth factor receptor [K04361; EC 2.7.10.1]
  GRB2 (109574040): growth factor receptor-bound protein 2 [K04364]
  BRAF (109557698): serine/threonine-protein kinase B-raf isoform X1 [K04365; EC 2.7.11.1]
  MAP2K1 (109564697): dual specificity mitogen-activated protein kinase kinase 1 isoform X1 [K04368; EC 2.7.12.2]
  MAPK1 (109570973): mitogen-activated protein kinase 1 [K04371; EC 2.7.11.24]
  MAPK3 (109578667): mitogen-activated protein kinase 3 [K04371; EC 2.7.11.24]
  KRAS (109559581): GTPase KRas isoform X1 [K07827]
  NOTCH2 (109555853): neurogenic locus notch homolog protein 2 isoform X1 [K20994]
  NOTCH3 (109561483): LOW QUALITY PROTEIN: neurogenic locus notch homolog protein 3 [K20995]
  NOTCH4 (109577271): neurogenic locus notch homolog protein 4 [K20996]
